GDP-L-fucose biosynthesis via de novo pathway in Branchiostoma belcheri

Class: Nucleotide-sugar biosynthesis. Proteins placed by automatic annotation (unreviewed entries).

Other members. Genes: LOC109468781 (A0A6P4YE14), LOC109473969 (A0A6P4YJW4), LOC109468780 (A0A6P4YVB8), LOC109472875 (A0A6P4YVC4)
